Abscisic acid biosynthesis

Organism: Helianthus annuus
Source: Plant Reactome R-HAN-1119374; GO: abscisic acid biosynthetic process (GO:0009688)

Inferred computationally, by protein orthology, from the curated rice pathway; names of forms and residue numbers follow that pathway's proteins.

Parent pathway: ABA biosynthesis and mediated signaling; Abscisic acid homeostasis

Steps in order:

(1) 9-cis-epoxycarotenoid dioxygenase
Inputs: 9'-cis-neoxanthin [plastid] + O2 [plastid]
Outputs: C25-allenic-apo-aldehyde [plastid] + xanthoxin [cytosol]
Catalyst: Homologues of 9-cis-epoxycarotenoid dioxygenase (LOC_Os03g44380) [plastid], 9-cis-epoxycarotenoid dioxygenase activity (EC 1.13.11.51)
Where:
  C25-allenic-apo-aldehyde = (3S,5R,6R)-3,5-dihydroxy-6,7-didehydro-5,6-dihydro-12'-apo-beta-caroten-12'-al
  xanthoxin = 2-cis,4-trans-xanthoxin
  Homologues of 9-cis-epoxycarotenoid dioxygenase (LOC_Os03g44380) = any of LOC110912650, LOC110937034, LOC110889755, LOC110911735, LOC110885603
Followed by: step 2

(2) Xanthoxin dehydrogenase
Inputs: NAD+ + xanthoxin
Outputs: H+ + NADH + abscisic aldehyde
Location: cytosol
Catalyst: LOC110925709, oxidoreductase activity (EC 1)
Followed by: step 3

(3) Abscisic-aldehyde oxidase
Inputs: H2O + O2 + abscisic aldehyde
Outputs: ABA + H2O2
Location: cytosol
Catalyst: Homologues of abscisic aldehyde oxidase (LOC_Os03g57680), aldehyde oxidase activity (EC 1.2.3.1)
Where:
  ABA = (+)-abscisate
  Homologues of abscisic aldehyde oxidase (LOC_Os03g57680) = any of LOC110898389, LOC110898388

Participating genes (8): LOC110885603, LOC110889755, LOC110898388, LOC110898389, LOC110911735, LOC110912650, LOC110925709, LOC110937034